# Starch and sucrose metabolism - Candidatus Methylopumilus planktonicus
KEGG pathway mbat00500
Organism: Candidatus Methylopumilus planktonicus (Prokaryotes > Bacteria > Betaproteobacteria > Methylopumilus)
Derived from the reference map by orthology, which does not show that the pathway is active here.
Class: Metabolism > Carbohydrate metabolism

Reactions
* D-Glucose 1-phosphate => UDP-glucose. UTP + D-Glucose 1-phosphate <=> Diphosphate + UDP-glucose (R00289, EC 2.7.7.9). Catalysed by UTP--glucose-1-phosphate uridylyltransferase: gtaB (BN1208_0738).
* D-Glucose 1-phosphate <=> D-Glucose 6-phosphate (R08639, EC 5.4.2.2). Catalysed by phosphomannomutase / phosphoglucomutase: pgm (BN1208_0622).
* D-Glucose 6-phosphate <=> D-Fructose 6-phosphate (R00771, EC 5.3.1.9). Catalysed by glucose-6-phosphate isomerase: pgi (BN1208_0816).
* D-Fructose => D-Fructose 6-phosphate. ATP + D-Fructose <=> ADP + D-Fructose 6-phosphate (R00760, EC 2.7.1.4). Catalysed by fructokinase: BN1208_0082.

Compounds on the reference map, across all species
UDP-glucose; D-Glucose; D-Fructose 6-phosphate; Sucrose; D-Glucose 6-phosphate; D-Fructose; D-Glucose 1-phosphate; Cellobiose; Maltose; Isomaltose; Starch; Dextran; GDP-glucose; ADP-glucose; CDP-glucose; beta-D-Glucose 1-phosphate; alpha,alpha'-Trehalose 6-phosphate; Amylose; Dextrin; Cellulose; beta-D-Glucoside; 1,3-beta-D-Glucan; Cyclomaltodextrin; alpha,alpha-Trehalose; alpha-D-Glucose 1,6-bisphosphate; Levanbiose; Cellodextrin; Maltodextrin; Sucrose 6'-phosphate; Maltose 6'-phosphate; (2,1-beta-D-Fructosyl)n; 6-Phospho-beta-D-glucosyl-(1,4)-D-glucose; 3-Ketosucrose; Levan; 1-alpha-D-[(1->4)-alpha-D-Glucosyl](n-1)-alpha-D-glucopyranoside; Sucrose 6-phosphate; alpha-Maltose 1-phosphate

Related pathways
* Glycolysis / Gluconeogenesis; Amino sugar and nucleotide sugar metabolism
